Nicotinate and nicotinamide metabolism in unclassified Sutterella (metagenomic species pangenome msp_1116)
Subsystem of Gut microbiome atlas model msp_1116, a genome-scale metabolic model of unclassified Sutterella (metagenomic species pangenome msp_1116). It holds 11 reactions.
The model file names no subsystems; reactions are grouped by the subsystem or pathway that their identifiers have in BiGG, VMH, KEGG or MetaCyc, so a group may be only a fragment of its pathway.

1. ATP:NAD+ 2'-phosphotransferase, EC 2.7.1.23
   ATP + NAD -> NADP + ADP  (cytosol)

2. ATP:nicotinamide-nucleotide adenylyltransferase, EC 2.7.7.1, 2.7.7.18
   ATP + Nicotinamide ribonucleotide <-> NAD + PPi  (cytosol)

3. Nicotinamide-D-ribonucleotide amidohydrolase, EC 3.5.1.42
   H2O + Nicotinamide ribonucleotide -> NH3 + Nicotinate ribonucleotide  (cytosol)

4. Nicotinate D-ribonucleotide:pyrophosphate phosphoribosyltransferase, EC 2.4.2.11
   PPi + Nicotinate ribonucleotide <-> H+ + PRPP + Niacin  (cytosol)

5. Nicotinate D-ribonucleoside:orthophosphate ribosyltransferase, EC 2.4.2.1
   Phosphate + Nicotinate D-ribonucleoside <-> Niacin + Ribose 1-phosphate  (cytosol)

6. N-Ribosylnicotinamide:orthophosphate ribosyltransferase, EC 2.4.2.1
   Phosphate + N-Ribosylnicotinamide <-> Nicotinamide + Ribose 1-phosphate  (cytosol)

7. Nicotinamide amidohydrolase, EC 3.5.1.19
   H2O + Nicotinamide -> NH3 + Niacin  (cytosol)

8. ATP:nicotinamide-nucleotide adenylyltransferase, EC 2.7.7.1, 2.7.7.18
   ATP + Nicotinate ribonucleotide <-> PPi + Deamido-NAD  (cytosol)

9. Deamido-NAD+:L-glutamine amido-ligase (AMP-forming), EC 6.3.5.1
   H2O + ATP + L-Glutamine + Deamido-NAD -> NAD + PPi + AMP + L-Glutamate  (cytosol)

10. Nicotinate D-ribonucleotide phosphohydrolase, EC 3.1.3.5
   H2O + Nicotinate ribonucleotide -> Phosphate + H+ + Nicotinate D-ribonucleoside  (cytosol)

11. Nicotinamide ribonucleotide phosphohydrolase, EC 3.1.3.5
   H2O + Nicotinamide ribonucleotide -> Phosphate + H+ + N-Ribosylnicotinamide  (cytosol)